C21-steroid hormone metabolism in Patagioenas fasciata monilis

Class: Lipid metabolism. Proteins placed by automatic annotation (unreviewed entries).

Member: cholesterol monooxygenase (side-chain-cleaving) (EC 1.14.15.6). Genes: SEMA7A (AV530_019291, A0A1V4JCS0)
  6 reduced [adrenodoxin] + cholesterol + 3 O2 + 6 H(+) = 4-methylpentanal + pregnenolone + 6 oxidized [adrenodoxin] + 4 H2O [RHEA:35739]
